Murein Recycling in Sphingopyxis witflariensis DSM 14551
Subsystem of EMBL GEMs Sphingopyxis witflariensis DSM 14551, a genome-scale metabolic model of Sphingopyxis witflariensis DSM 14551. It holds 26 reactions and 19 genes.
The model file names no subsystems; reactions are grouped by the subsystem or pathway that their identifiers have in BiGG, VMH, KEGG or MetaCyc, so a group may be only a fragment of its pathway.

1. L-alanyl-gamma-glutamate epimerase, EC 5.1.1.20
   L-alanine-D-glutamate <=> L-alanine-L-glutamate  (cytosol)
   Genes: WP_088471413.1

2. L-alanyl-gamma-L-glutamate peptidase, EC 3.4.13.18
   L-alanine-L-glutamate + H2O => L-Alanine + L-Glutamate  (cytosol)

3. Murein D,D-endopeptidase (murein5px4p) (periplasm)
   H2O + Two disacharide linked murein units, pentapeptide crosslinked tetrapeptide (A2pm->D-ala) (middle of chain) => Two linked disacharide pentapeptide and tetrapeptide murein units (uncrosslinked, middle of chain)  (periplasm)
   Genes: WP_088471414.1

4. Murein D,D-endopeptidase (murein4px4px4p) (periplasm)
   H2O + Three disacharide linked murein units (tetrapeptide crosslinked tetrapeptide (A2pm->D-ala) & tetrapeptide corsslinked tetrapeptide (A2pm->D-ala)) (middle of chain) => Three disacharide linked murein units (tetrapeptide crosslinked tetrapeptide (A2pm->D-ala), one uncrosslinked tetrapaptide) (middle of chain)  (periplasm)
   Genes: WP_088471414.1

5. Murein lytic transglycosylase (murein4px4p4p) (periplasm)
   Three disacharide linked murein units (tetrapeptide crosslinked tetrapeptide (A2pm->D-ala), one uncrosslinked tetrapaptide) (middle of chain) => N-Acetyl-D-glucosamine(anhydrous)N-Acetylmuramyl-tetrapeptide + Two disacharide linked murein units, tetrapeptide corsslinked tetrapeptide (A2pm->D-ala) (middle of chain)  (periplasm)
   Genes: WP_088470684.1 or WP_088471276.1 or WP_088471949.1 or WP_088472293.1 or WP_088474365.1 or WP_088474590.1

6. N-Acetyl-D-glucosamine(anhydrous)N-Acetylmuramyl-tetrapeptide amidase (periplasm)
   N-Acetyl-D-glucosamine(anhydrous)N-Acetylmuramyl-tetrapeptide + H2O => L-alanine-D-glutamate-meso-2,6-diaminoheptanedioate-D-alanine + N-Acetyl-D-glucosamine(anhydrous)N-Acetylmuramic acid  (periplasm)
   Genes: WP_088472069.1

7. GlcNAc-anhMurNAc transport in via proton symport (periplasm)
   N-Acetyl-D-glucosamine(anhydrous)N-Acetylmuramic acid [periplasm] + H+ [periplasm] => N-Acetyl-D-glucosamine(anhydrous)N-Acetylmuramic acid [cytosol] + H+ [cytosol]
   Genes: WP_088471088.1

8. N-Acetyl-D-glucosamine(anhydrous)N-Acetylmuramyl beta -1,4-N-acetylglucosaminidase
   N-Acetyl-D-glucosamine(anhydrous)N-Acetylmuramic acid + H2O => N-Acetyl-D-glucosamine + 1,6-anhydrous-N-Acetylmuramate  (cytosol)
   Genes: WP_088471320.1 or WP_088474510.1

9. N-acetylglucosamine kinase, EC 2.7.1.59
   N-Acetyl-D-glucosamine + ATP => N-Acetyl-D-glucosamine 6-phosphate + ADP + H+  (cytosol)

10. 1,6-anhydrous-N-Acetylmuramate kinase
   1,6-anhydrous-N-Acetylmuramate + ATP + H2O => N-acetylmuramate 6-phosphate + ADP + H+  (cytosol)

11. GlcNAc-anhMurNAc tetrapeptide transport in via proton symport (periplasm)
   N-Acetyl-D-glucosamine(anhydrous)N-Acetylmuramyl-tetrapeptide [periplasm] + H+ [periplasm] => N-Acetyl-D-glucosamine(anhydrous)N-Acetylmuramyl-tetrapeptide [cytosol] + H+ [cytosol]
   Genes: WP_088471088.1

12. N-Acetyl-D-glucosamine(anhydrous)N-Acetylmuramyl-tetrapeptide amidase
   N-Acetyl-D-glucosamine(anhydrous)N-Acetylmuramyl-tetrapeptide + H2O => L-alanine-D-glutamate-meso-2,6-diaminoheptanedioate-D-alanine + N-Acetyl-D-glucosamine(anhydrous)N-Acetylmuramic acid  (cytosol)
   Genes: WP_088474334.1

13. Tetrapeptide L,D-carboxypeptidase
   L-alanine-D-glutamate-meso-2,6-diaminoheptanedioate-D-alanine + H2O => L-alanine-D-glutamate-meso-2,6-diaminoheptanedioate + D-Alanine  (cytosol)

14. UDP-N-acetylmuramate:L-alanyl-gamma-D-glutamyl-meso-diaminopimelate ligase
   L-alanine-D-glutamate-meso-2,6-diaminoheptanedioate + ATP + UDP-N-acetylmuramate => ADP + H+ + Phosphate + UDP-N-acetylmuramoyl-L-alanyl-D-gamma-glutamyl-meso-2,6-diaminopimelate  (cytosol)

15. N-Acetyl-D-glucosamine(anhydrous)N-Acetylmuramyl-tetrapeptide beta -1,4-N-acetylglucosaminidase
   N-Acetyl-D-glucosamine(anhydrous)N-Acetylmuramyl-tetrapeptide + H2O => N-Acetyl-D-glucosamine + 1,6-anhydrous-N-Acetylmuramyl-tetrapeptide  (cytosol)
   Genes: WP_088471320.1 or WP_088474510.1

16. Anhydrous-N-Acetylmuramyl-tetrapeptide amidase
   1,6-anhydrous-N-Acetylmuramyl-tetrapeptide + H2O => L-alanine-D-glutamate-meso-2,6-diaminoheptanedioate-D-alanine + 1,6-anhydrous-N-Acetylmuramate  (cytosol)
   Genes: WP_088474334.1

17. Murein D,D-endopeptidase (murein4px4p) (periplasm)
   H2O + Two disacharide linked murein units, tetrapeptide corsslinked tetrapeptide (A2pm->D-ala) (middle of chain) => Two linked disacharide tetrapeptide murein units (uncrosslinked, middle of chain)  (periplasm)
   Genes: WP_088471414.1

18. Murein lytic transglycosylase (murein4p4p) (periplasm)
   Two linked disacharide tetrapeptide murein units (uncrosslinked, middle of chain) => 2 N-Acetyl-D-glucosamine(anhydrous)N-Acetylmuramyl-tetrapeptide  (periplasm)
   Genes: WP_088470684.1 or WP_088471276.1 or WP_088471949.1 or WP_088472293.1 or WP_088474365.1 or WP_088474590.1

19. Murein L,D-endopeptidase (murein5px3p) (periplasm)
   H2O + Two disacharide linked murein units, pentapeptide corsslinked tripeptide (A2pm->A2pm) (middle of chain) => Two linked disacharide pentapeptide and tripeptide murein units (uncrosslinked, middle of chain)  (periplasm)
   Genes: WP_088472009.1 or WP_088472070.1 or WP_088472500.1 or WP_088472758.1 or WP_088473404.1 or WP_088474057.1

20. Murein lytic transglycosylase (murein4p3p) (periplasm)
   Two linked disacharide tetrapeptide and tripeptide murein units (uncrosslinked, middle of chain) => N-Acetyl-D-glucosamine(anhydrous)N-Acetylmuramyl-tripeptide + N-Acetyl-D-glucosamine(anhydrous)N-Acetylmuramyl-tetrapeptide  (periplasm)
   Genes: WP_088470684.1 or WP_088471276.1 or WP_088471949.1 or WP_088472293.1 or WP_088474365.1 or WP_088474590.1

21. N-Acetyl-D-glucosamine(anhydrous)N-Acetylmuramyl-tripeptide amidase (periplasm)
   N-Acetyl-D-glucosamine(anhydrous)N-Acetylmuramyl-tripeptide + H2O => L-alanine-D-glutamate-meso-2,6-diaminoheptanedioate + N-Acetyl-D-glucosamine(anhydrous)N-Acetylmuramic acid  (periplasm)
   Genes: WP_088472069.1

22. GlcNAc-anhMurNAc tripeptide transport in via proton symport (periplasm)
   N-Acetyl-D-glucosamine(anhydrous)N-Acetylmuramyl-tripeptide [periplasm] + H+ [periplasm] => N-Acetyl-D-glucosamine(anhydrous)N-Acetylmuramyl-tripeptide [cytosol] + H+ [cytosol]
   Genes: WP_088471088.1

23. N-Acetyl-D-glucosamine(anhydrous)N-Acetylmuramyl-tripeptide amidase
   N-Acetyl-D-glucosamine(anhydrous)N-Acetylmuramyl-tripeptide + H2O => L-alanine-D-glutamate-meso-2,6-diaminoheptanedioate + N-Acetyl-D-glucosamine(anhydrous)N-Acetylmuramic acid  (cytosol)
   Genes: WP_088474334.1

24. N-Acetyl-D-glucosamine(anhydrous)N-Acetylmuramyl-tripeptide beta -1,4-N-acetylglucosaminidase
   N-Acetyl-D-glucosamine(anhydrous)N-Acetylmuramyl-tripeptide + H2O => N-Acetyl-D-glucosamine + 1,6-anhydrous-N-Acetylmuramyl-tripeptide  (cytosol)
   Genes: WP_088471320.1 or WP_088474510.1

25. Anhydrous-N-Acetylmuramyl-tripeptide amidase
   1,6-anhydrous-N-Acetylmuramyl-tripeptide + H2O => L-alanine-D-glutamate-meso-2,6-diaminoheptanedioate + 1,6-anhydrous-N-Acetylmuramate  (cytosol)
   Genes: WP_088474334.1

26. Murein lytic transglycosylase (murein3p3p) (periplasm)
   Two linked disacharide tripeptide murein units (uncrosslinked, middle of chain) => 2 N-Acetyl-D-glucosamine(anhydrous)N-Acetylmuramyl-tripeptide  (periplasm)
   Genes: WP_088470684.1 or WP_088471276.1 or WP_088471949.1 or WP_088472293.1 or WP_088474365.1 or WP_088474590.1

Genes: WP_088474334.1, WP_088472069.1, WP_088471320.1, WP_088474510.1, WP_088471088.1, WP_088471413.1, WP_088471414.1, WP_088472009.1, WP_088472070.1, WP_088472500.1, WP_088472758.1, WP_088473404.1, WP_088474057.1, WP_088470684.1, WP_088471276.1, WP_088471949.1, WP_088472293.1, WP_088474365.1, WP_088474590.1